One subsystem of EMBL GEMs Paracoccus contaminans RKI 16 01929T LMG 29738T CCM 8701T CIP 111112T, a genome-scale metabolic model of Paracoccus contaminans RKI 16 01929T LMG 29738T CCM 8701T CIP 111112T: 6 reactions and 5 genes.
The model file names no subsystems; reactions are grouped by the subsystem or pathway that their identifiers have in BiGG, VMH, KEGG or MetaCyc, so a group may be only a fragment of its pathway.

- 3-(4-Hydroxyphenyl)pyruvate + O2 -> CO2 + Homogentisate in the cytosol. 4 Hydroxyphenylpyruvateoxygen oxidoreductase (EC 1.13.11.27), no gene assigned.
- O2 + Homogentisate -> H+ + 4 Maleylacetoacetate in the cytosol. Homogentisateoxygen 1 2 oxidoreductase  decyclizing (EC 1.13.11.5), encoded by WP_085376935.1.
- 4 Maleylacetoacetate -> 4 Fumarylacetoacetate in the cytosol. Maleylacetoacetate isomerase (EC 5.2.1.2), encoded by WP_085376932.1.
- H2O + 4 Fumarylacetoacetate -> Acetoacetate + Fumarate + H+ in the cytosol. Fumarylacetoacetase (EC 3.7.1.2), encoded by WP_085376933.1.
- H2O + NAD+ + 2-Hydroxy-5-carboxymethylmuconate-Semialdehyde -> 2 H+ + NADH + 5-Carboxymethyl-2-hydroxymuconate in the cytosol. 4 carboxy 2 hydroxymuconate 6 semialdehyde dehydrogenase (EC 1.2.1.60), no gene assigned.
- 2-Hydroxyhepta-2-4-dienedioate <-> 2-Oxohept-3-ene-1,7-dioate in the cytosol. 2-hydroxyhepta-2,4-diene-1,7-dioate isomerase, encoded by WP_085376409.1 or WP_085377847.1.

Subsystem: Tyrosine metabolism